FMN biosynthesis in Halopseudomonas xinjiangensis

Class: Cofactor biosynthesis. Proteins placed by automatic annotation (unreviewed entries).

Sub-pathway: FMN from riboflavin (ATP route)
Step 1 of 1: riboflavin kinase (EC 2.7.1.26); FAD synthase (EC 2.7.7.2). Genes: SAMN05216421_0286 (A0A1H1LTT9)
  riboflavin + ATP = FMN + ADP + H(+) [RHEA:14357]
  FMN + ATP + H(+) = FAD + diphosphate [RHEA:17237]
